L-valine degradation in Nitrincola nitratireducens

Class: Amino-acid degradation. Proteins placed by automatic annotation (unreviewed entries).

Member: 3-hydroxyisobutyrate dehydrogenase (EC 1.1.1.31). Genes: Hgd (D791_03490, W9URC4)
  3-hydroxy-2-methylpropanoate + NAD(+) = 2-methyl-3-oxopropanoate + NADH + H(+) [RHEA:17681]
